RNA biosynthesis > RNA polymerase II-dependent transcription > transcription elongation > PAF1C transcription initiation and elongation complex > component VIP6/CTR9
Carica papaya, MapMan bin assignment (PLAZA 5.0)

Identifier: 15.3.5.1.4
Parent bin: RNA biosynthesis > RNA polymerase II-dependent transcription > transcription elongation > PAF1C transcription initiation and elongation complex

Genes assigned to this bin (1):
- Cpa.g.sc28.63
